Lipoprotein biosynthesis (signal peptide cleavage) in Desulfatibacillum aliphaticivorans

Class: Protein modification. Proteins placed by automatic annotation (unreviewed entries).

Other members. Genes: lspA (Dalk_1769, B8FFR1)
